Phospholipid biosynthesis in Legionella pneumophila sub pneumophila Philadelphia 1

Genome GCF_000008485.1 (Gammaproteobacteria); 6 of 8 orthologous groups present.

- PlsC, 1-acyl-sn-glycerol-3-phosphate acyltransferase (COG0204; EC 2.3.1.51): LPG_RS02735 (WP_015444791.1, 243 aa), LPG_RS02950 (WP_010946334.1, 733 aa), LPG_RS04405 (WP_010946624.1, 297 aa), LPG_RS11385 (WP_010947974.1, 187 aa)
- CdsA, CDP-diglyceride synthetase (COG0575; EC 2.7.7.41): LPG_RS02515 (WP_015444807.1, 265 aa)
- Cls, Phosphatidylserine/phosphatidylglycerophosphate/cardiolipin synthase (COG1502; EC 2.7.8.8): LPG_RS09470 (WP_010947605.1, 443 aa)
- Psd, Phosphatidylserine decarboxylase (COG0688; EC 4.1.1.65): LPG_RS15045 (WP_010948658.1, 283 aa)
- PgsA, Phosphatidylglycerophosphate synthase (COG0558; EC 2.7.8.5): LPG_RS00540 (WP_010945866.1, 198 aa), LPG_RS10560 (WP_010947813.1, 195 aa), LPG_RS11520 (WP_010947999.1, 187 aa), LPG_RS14130 (WP_010948488.1, 184 aa)
- PgpA, Phosphatidylglycerophosphatase A (COG1267; EC 3.1.3.27): LPG_RS03615 (WP_010946466.1, 160 aa)
Not found in this genome: PlsB (COG2937), PgpB (COG0671)
